Organism: Corynebacterium imitans. Proteins placed by automatic annotation (unreviewed entries).

Sub-pathway: GMP from XMP (L-Gln route)
Step 1 of 1: GMP synthase (glutamine-hydrolyzing) (EC 6.3.5.2). Genes: guaA (CIMIT_02250, A0A076NEK0)
  XMP + L-glutamine + ATP + H2O = GMP + L-glutamate + AMP + diphosphate + 2 H(+) [RHEA:11680]

Pathway: GMP biosynthesis (purine metabolism) in Corynebacterium imitans.
